# Protein processing in endoplasmic reticulum - Danaus plexippus (monarch butterfly)
KEGG pathway dpl04141
Organism: Danaus plexippus (monarch butterfly) (Eukaryotes > Animals > Insects > Lepidoptera)
The steps and any description are KEGG's general ones. This genome's genes are matched to them by orthology.
Class: Genetic Information Processing > Folding, sorting and degradation

Interactions and regulation (reference wiring, genes placed by orthology):
* Key: -> activation, -| inhibition, => induced expression, =| repressed expression, --- binding, -+- dissociation, ..> indirect effect, -/- lost interaction, ... state change.
* KGM_214950 [SEC13]/KGM_215248 [SEC31] --- KGM_214955 [SEC23]/KGM_203768 [SEC24]; KGM_208934 [SAR1]
* KGM_201859 [PREB] -> KGM_208934 [SAR1]
* KGM_200151 [ERO1L] -> KGM_213564 [PDIA1] group (KGM_213564 [PDIA1], KGM_201415 [PDIA6], KGM_207007 [ERP29], KGM_210734 [TXNDC5])
* KGM_200873 [BCAP31]/KGM_215404 [BCAP31] --- the complex of KGM_210318 [SSR1] group (KGM_210318 [SSR1], KGM_206370 [SSR2], KGM_207772 [SSR3], KGM_201614 [SSR4]) + KGM_210106A [SEC61A]/KGM_214164 [SEC61B]/KGM_204777 [SEC61G]
* KGM_215216 [SVIP] -| KGM_202800 [UBXN1_4] group (KGM_202800 [UBXN1_4], KGM_210188 [UBXN1_4], KGM_214908 [UBXN6], KGM_208156A [NSFL1C], KGM_208156B [NSFL1C]); KGM_201164 [NPLOC4]
* KGM_215216 [SVIP] --- KGM_214371 [VCP]
* KGM_202800 [UBXN1_4] group --- KGM_214371 [VCP]
* KGM_201164 [NPLOC4] --- KGM_214371 [VCP]; KGM_206927 [UFD1]
* KGM_207324A [EIF2AK3] -> KGM_204523 [EIF2S1] (phosphorylation)
* KGM_204523 [EIF2S1] -> KGM_204843 [ATF4]
* KGM_214696A [ERN1] -> KGM_200164 [XBP1]
* KGM_201965 [MAP3K5] -> KGM_208786 [MAP2K7]
* KGM_208786 [MAP2K7] -> KGM_213169 [JNK]

Genes:
* KGM_210106A: transport protein Sec61 alpha subunit [K10956]
* KGM_214164: transport protein Sec61 beta subunit [K09481]
* KGM_204777: transport protein Sec61 gamma subunit [K07342]
* KGM_206327: hypothetical protein [K12275]
* KGM_202446: DnaJ-19 [K09540]
* KGM_201416: ribophorin [K12666]
* KGM_202204: dolichyl-diphosphooligosaccharide-protein glycosyltransferase subunit 2 [K12667]
* KGM_209890: dolichyl-diphosphooligosaccharide-protein glycosyltransferase subunit DAD1 [K12668]
* KGM_212414: dolichyl-diphosphooligosaccharide protein glycotransferase precursor [K12670]
* KGM_202154: oligosaccharyl transferase [K07151; EC 2.4.99.18]
* KGM_202246: putative oligosaccharyl transferase [K07151; EC 2.4.99.18]
* KGM_202247: putative oligosaccharyl transferase [K07151; EC 2.4.99.18]
* KGM_202680: putative Tumor suppressor candidate [K19478]
* KGM_201567: putative DC2 protein [K26501]
* KGM_204104: hypothetical protein [K26502]
* KGM_201753: keratinocyte-associated protein 2 [K28202]
* KGM_201579: hypothetical protein [K01228; EC 3.2.1.106]
* KGM_202275A: Laminin protein epi-1 [K14000]
* KGM_202635: hypothetical protein [K09486]
* KGM_208844: heat shock cognate 70 protein [K09490; EC 5.6.1.10]
* KGM_211167: DnaJ [K09517]
* KGM_209584: DnaJ protein subfamily C member 1 [K09521]
* KGM_211439: DnaJ-20 [K09523]
* KGM_212610: hypothetical protein [K09530; EC 1.8.4.-]
* KGM_206511: heat shock protein 90 cognate [K09487]
* KGM_205501: Neutral alpha-glucosidase AB [K05546; EC 3.2.1.207]
* KGM_207616: putative glucosidase 2 subunit beta [K08288]
* KGM_211902: putative Calnexin [K08054]
* KGM_215686: disulfide-isomerase like protein ERp57 [K08056; EC 5.3.4.1]
* KGM_210046: calreticulin [K08057]
* KGM_208914: alpha 1,2-mannosidase [K01230; EC 3.2.1.113]
* KGM_206782: Endoplasmic reticulum mannosyl-oligosaccharide 1,2-alpha-mannosidase [K23741; EC 3.2.1.209]
* KGM_202082: vesicular mannose-binding lectin protein [K10082]
* KGM_201735: Ergic53 isoform A [K10080]
* KGM_201859: prolactin regulatory binding-element protein [K14003]
* KGM_208934: GTP-binding protein sar1 [K07953; EC 3.6.5.-]
* KGM_214950: putative transport protein sec13 [K14004]
* KGM_215248: putative vesicle associated protein [K14005]
* KGM_214955: Sec23 protein A [K14006]
* KGM_203768: putative Sec24B protein [K14007]
* KGM_204233A: putative UDP-glucose glycoprotein:glucosyltransferase [K11718; EC 2.4.1.-]
* KGM_204233B: putative UDP-glucose glycoprotein:glucosyltransferase [K11718; EC 2.4.1.-]
* KGM_205662: putative mannosyl-oligosaccharide 1,2-alpha-mannosidase IB [K10085]
* KGM_201368: putative mannosyl-oligosaccharide alpha-1,2-mannosidase [K10086]
* KGM_213564: control protein HCTL033 [K09580; EC 5.3.4.1]
* KGM_201415: disulfide isomerase [K09584; EC 5.3.4.1]
* KGM_207007: endoplasmic reticulum resident protein 29 [K09586]
* KGM_210734: putative disulfide isomerase [K13984; EC 5.3.4.1]
* KGM_200151: endoplasmic reticulum oxidoreduction 1 precursor [K10950; EC 1.8.4.-]
* KGM_207666: Endoplasmic reticulum lectin 1 [K14008]
* KGM_210318: signal sequence receptor precursor [K13249]
* KGM_206370: signal sequence receptor beta subunit precursor [K13250]
* KGM_207772: translocon-associated protein gamma isoform 1 [K13251]
* KGM_201614: salivary protein [K04571]
* KGM_200873: hypothetical protein [K14009]
* KGM_215404: endoplasmic reticulum protein [K14009]
* KGM_203811: translocation associated membrane protein [K14010]
* KGM_213496: Der1 domain family member 1 [K11519]
* KGM_206452: derlin-2 like protein [K13989]
* KGM_202800: hypothetical protein [K24348]
* KGM_210188: UBX domain-containing protein 4 isoform 2 [K24348]
* KGM_214908: putative UBX domain-containing protein 1 [K14011]
* KGM_208156A: NSFL1 cofactor p47 like protein [K14012]
* KGM_208156B: NSFL1 cofactor p47 like protein [K14012]
* KGM_215216: hypothetical protein [K14014]
* KGM_214371: transitional endoplasmic reticulum ATPase TER94 [K13525]
* KGM_201164: putative nuclear protein localization [K14015]
* KGM_206927: ubiquitin fusion degradation protein 1 [K14016]
* KGM_210048: heat shock protein 70 [K03283]
* KGM_210250: Heat shock protein cognate 4 [K03283]
* KGM_210663: heat shock protein 70-S3 [K03283]
* KGM_210700: Heat shock protein 1A/1B [K03283]
* KGM_210702: Heat shock protein 1A/1B [K03283]
* KGM_212775: heat shock protein 70 [K03283]
* KGM_213900: HSP70 protein [K03283]
* KGM_213901: HSP70 protein [K03283]
* KGM_213925: heat shock protein 70 [K03283]
* KGM_208881A: DnaJ [K09502]
* KGM_208881B: DnaJ [K09502]
* KGM_214149: DnaJ [K09503]
* KGM_202237: DnaJ-5 [K09507]
* KGM_207907: DnaJ [K09518]
* KGM_213899: heat shock protein 90 [K04079]
* KGM_216013: heat shock protein 105 [K09485]
* KGM_210466A: hypothetical protein [K09556]
* KGM_210467: putative tyrosine protein kinase [K09556]
* KGM_207107: hsp70-binding protein 1 [K09562]
* KGM_205547: small heat shock protein [K09541]
* KGM_208587: small heat shock protein 19.7 [K09542]
* KGM_208625: small heat shock protein 15.9 [K09542]
* KGM_208626: small heat shock protein 15.9 [K09542]
* KGM_210596: heat shock protein [K09542]
* KGM_211795: heat shock protein 1 [K09542]
* KGM_213926: small heat shock protein 22.2 [K09542]
* KGM_215439: heat shock protein 20.4 [K09542]
* KGM_216183: small heat shock protein [K09542]
* KGM_216184: small heat shock protein 19.8 [K09542]
* KGM_216207: small heat shock protein [K09542]
* KGM_216208: heat shock protein hsp23.7 precursor [K09542]
* KGM_206493: cysteine-type peptidase [K13719; EC 3.1.2.-]
* KGM_210122: phospholipase A-2-activating protein [K14018]
* KGM_206093: nuclear excision repair protein rad23 [K10839]
* KGM_202527: ubiquilin 1,2 [K04523]
* KGM_209212: putative peptide-N [K01456; EC 3.5.1.52]
* KGM_209738: putative ubiquitination factor E4 [K10597; EC 2.3.2.27]
* KGM_207324A: eukaryotic translation initiation factor 2-alpha kinase 3 like protein [K08860; EC 2.7.11.1]
* KGM_204523: eIF2 alpha subunit [K03237]
* KGM_204843: activating transcription factor of chaperone [K04374]
* KGM_210285: hypothetical protein [K14020]
* KGM_206129: Membrane-bound transcription factor site-1 protease [K08653; EC 3.4.21.112]
* KGM_214515: protease M50 membrane-bound transcription factor site 2 protease [K07765; EC 3.4.24.85]
* KGM_200164: hypothetical protein [K09027]
* KGM_214696A: putative serine threonine-protein kinase [K08852; EC 2.7.11.1, 3.1.26.-]
* KGM_201965: kinase ASK1 [K04426; EC 2.7.11.25]
* KGM_208786: mkk7 [K04431; EC 2.7.12.2]
* KGM_213169: C-Jun NH2-terminal kinase [K04440; EC 2.7.11.24]
* KGM_207313: putative ssm4 protein isoform 1 [K10661; EC 2.3.2.27]
* KGM_214953: ubiquitin-conjugating enzyme E2 J1 like protein [K10578; EC 2.3.2.23]
* KGM_205399: ubiquitin-conjugating enzyme E2 J2 like protein [K04554; EC 2.3.2.23]
* KGM_207065: ubiquitin conjugating enzyme isoform 1 [K10575; EC 2.3.2.23]
* KGM_202976: putative ubiquitin-conjugating enzyme E2 G [K04555; EC 2.3.2.23]
* KGM_202284: synoviolin protein [K10601; EC 2.3.2.27]
* KGM_205930: ring finger protein 5 [K10666; EC 2.3.2.27]
* KGM_204037: putative Sel1l protein [K14026]
* KGM_209902: Autocrine motility factor receptor isoform 2 [K10636; EC 2.3.2.36]
* KGM_210878: putative STIP1 y and u box-containing protein [K09561; EC 2.3.2.27]
* KGM_200498: effete [K06689; EC 2.3.2.23]
* KGM_211860: ring box protein [K03868; EC 2.3.2.32]
* KGM_211966: S-phase kinase-associated protein [K03094]
